Pantothenate and CoA biosynthesis in unclassified Clostridiales 2 (metagenomic species pangenome msp_1374)
Subsystem of Gut microbiome atlas model msp_1374, a genome-scale metabolic model of unclassified Clostridiales 2 (metagenomic species pangenome msp_1374). It holds 8 reactions.
The model file names no subsystems; reactions are grouped by the subsystem or pathway that their identifiers have in BiGG, VMH, KEGG or MetaCyc, so a group may be only a fragment of its pathway.

1. 2,3-Dihydroxy-3-methylbutanoate:NADP+ oxidoreductase (isomerizing), EC 1.1.1.86
   NADPH + H+ + ALCTT => NADP + 2,3-Dihydroxy-isovalerate  (cytosol)

2. 2,3-Dihydroxy-3-methylbutanoate hydro-lyase, EC 4.2.1.9
   2,3-Dihydroxy-isovalerate => H2O + 3-Methyl-2-oxobutanoate  (cytosol)

3. N-[(R)-4'-Phosphopantothenoyl]-L-cysteine carboxy-lyase, EC 4.1.1.36
   H+ + (R)-4'-Phosphopantothenoyl-L-cysteine => CO2 + Phosphopantetheine  (cytosol)

4. ATP:pantetheine-4'-phosphate adenylyltransferase, EC 2.7.7.3
   ATP + Phosphopantetheine <=> PPi + Dephospho-CoA  (cytosol)

5. ATP:dephospho-CoA 3'-phosphotransferase, EC 2.7.1.24
   ATP + Dephospho-CoA => ADP + CoA  (cytosol)

6. Dephospho-CoA nucleotidohydrolase, EC 3.6.1.9
   H2O + Dephospho-CoA => AMP + Phosphopantetheine  (cytosol)

7. CoA:apo-[acyl-carrier-protein] pantetheinephosphotransferase, EC 2.7.8.7
   CoA + apo-ACP => Adenosine 3-5-bisphosphate + ACP  (cytosol)

8. ATP:pantothenate 4'-phosphotransferase, EC 2.7.1.33
   ATP + PAN => ADP + 4-phosphopantothenate  (cytosol)